Organism: Glutamicibacter creatinolyticus. Proteins placed by automatic annotation (unreviewed entries).

Sub-pathway: 2-hydroxy-3-oxobutyl phosphate from D-ribulose 5-phosphate
Step 1 of 1: 3,4-dihydroxy-2-butanone-4-phosphate synthase (EC 4.1.99.12); GTP cyclohydrolase II (EC 3.5.4.25). Genes: ribB (GcLGCM259_1735, A0A5B7WTV9)
  D-ribulose 5-phosphate = (2S)-2-hydroxy-3-oxobutyl phosphate + formate + H(+) [RHEA:18457]
  GTP + 4 H2O = 2,5-diamino-6-hydroxy-4-(5-phosphoribosylamino)-pyrimidine + formate + 2 phosphate + 3 H(+) [RHEA:23704]

Sub-pathway: 5-amino-6-(D-ribitylamino)uracil from GTP
Step 2 of 4: diaminohydroxyphosphoribosylaminopyrimidine deaminase (EC 3.5.4.26); 5-amino-6-(5-phosphoribosylamino)uracil reductase (EC 1.1.1.193). Genes: ribD_1 (GcLGCM259_1737, A0A5B7WW72)
  2,5-diamino-6-hydroxy-4-(5-phosphoribosylamino)-pyrimidine + H2O + H(+) = 5-amino-6-(5-phospho-D-ribosylamino)uracil + NH4(+) [RHEA:21868]
  5-amino-6-(5-phospho-D-ribitylamino)uracil + NADP(+) = 5-amino-6-(5-phospho-D-ribosylamino)uracil + NADPH + H(+) [RHEA:17845]

Sub-pathway: riboflavin from 2-hydroxy-3-oxobutyl phosphate and 5-amino-6-(D-ribitylamino)uracil
Step 1 of 2: 6,7-dimethyl-8-ribityllumazine synthase (EC 2.5.1.78). Genes: ribH (GcLGCM259_1734, A0A5B7WU89)
  (2S)-2-hydroxy-3-oxobutyl phosphate + 5-amino-6-(D-ribitylamino)uracil = 6,7-dimethyl-8-(1-D-ribityl)lumazine + phosphate + 2 H2O + H(+) [RHEA:26152]

Pathway: riboflavin biosynthesis (cofactor biosynthesis) in Glutamicibacter creatinolyticus.
